# Cationic antimicrobial peptide (CAMP) resistance - Photobacterium profundum
KEGG pathway ppr01503
Organism: Photobacterium profundum (Prokaryotes > Bacteria > other Gammaproteobacteria > Photobacterium)
The steps and any description are KEGG's general ones. This genome's genes are matched to them by orthology.
Class: Human Diseases > Drug resistance: antimicrobial

Interactions and regulation (reference wiring, genes placed by orthology)
* Key: -> activation, -| inhibition, => induced expression, =| repressed expression, --- binding, -+- dissociation, ..> indirect effect, -/- lost interaction, ... state change.
* C18G peptide -> SO1945
* SO1945 -> T1689
* SF1299 --- Y1976
* PLU4795/VPA0149 -> PLU4794/Y0067/YPO0074
* PLU4794/Y0067/YPO0074 => AMIB/PBPRA1330 [amiABC]/PBPRB1300 [amiABC]; Z1752; Y0137; VPA1271; STY4324
* T1609 --- Y1976
* ECS1867 --- Y1975
* CBU1094/VV1128/AGR_C_45 --- PM1132/XCC3169/ATU2483
* the complex of CBU1094/VV1128/AGR_C_45 + PM1132/XCC3169/ATU2483 --- STY3364 group (STY3364, VVA1499, SO4090, PBPRB1758 [tolC])
* LPXA -> KDO2-lipid A

Genes
* SO1945 (PBPRA2422): hypothetical sensor protein PhoQ [K07637; EC 2.7.13.3]
* T1689 (PBPRA2421): putative transcriptional regulatory protein PhoP [K07660]
* S3621 (PBPRB0245): hypothetical membrane protein [K03760; EC 2.7.8.43]
* SF1299 (PBPRA2441): hypothetical peptide ABC transporter, periplasmic peptide-binding protein [K19226]
* Y1976 (PBPRA2442): putative peptide ABC transporter, permease protein [K19227]
* Y1975 (PBPRA2443): putative peptide ABC transporter, permease protein [K19228]
* T1609 (PBPRA2444): putative peptide ABC transporter, ATP-binding protein [K19229]
* ECS1867 (PBPRA2445): putative ABC-type antimicrobial peptide transport system, ATPase component [K19230]
* PLU4795 (PBPRA0230): Putative sensor protein CpxA [K07640; EC 2.7.13.3]
* VPA0149 (PBPRB0701): hypothetical two-component system sensor kinase [K07640; EC 2.7.13.3]
* PLU4794 (PBPRA0231): hypothetical transcriptional regulator CpxR [K07662]
* Y0067 (PBPRA0232): putative transcriptional regulator CpxR [K07662]
* YPO0074 (PBPRB0700): putative transcriptional regulator CpxR [K07662]
* PBPRA1330: hypothetical protein [K01448; EC 3.5.1.28]
* AMIB (PBPRA3353): putative N-acetylmuramoyl-L-alanine amidase [K01448; EC 3.5.1.28]
* PBPRB1300: hypothetical protein [K01448; EC 3.5.1.28]
* Z1752 (PBPRB0743): hypothetical protein [K19236]
* Y0137 (PBPRA3240): putative DegQ serine protease [K04771; EC 3.4.21.107]
* VPA1271 (PBPRA3590): Putative thiol:disulfide interchange protein [K03673; EC 1.8.4.15]
* STY4324 (PBPRA0817): putative peptidyl-prolyl cis-trans isomerase [K03767; EC 5.2.1.8]
* CBU1094 (PBPRA0089): conserved hypothetical protein [K03585]
* VV1128 (PBPRA2722): hypothetical HlyD family secretion protein [K03585]
* AGR_C_45 (PBPRB0873): putative multidrug efflux membrane fusion protein [K03585]
* PM1132 (PBPRA0087): putative multidrug resistance protein [K18138]
* XCC3169 (PBPRA2721): putative multidrug resistance protein [K18138]
* ATU2483 (PBPRB0874): putative acriflavin resistence protein [K18138]
* STY3364 (PBPRA0450): putative outer membrane protein TolC [K12340]
* VVA1499 (PBPRB0371): putative outer membrane protein TolC [K12340]
* SO4090 (PBPRB0513): conserved hypothetical protein [K12340]
* PBPRB1758: hypothetical ABC-transporter outer membrane component [K12340]
* LPXA (PBPRA2956): putative Acyl-UDP-N-acetylglucosamine O-acyltransferase [K00677; EC 2.3.1.129]
